Organism: Slackia faecicanis. Proteins placed by automatic annotation (unreviewed entries).

Member: acyl phosphate:glycerol-3-phosphate acyltransferase (EC 2.3.1.275). Genes: plsY (DMP07_01350, A0A3N0AHH6)
  an acyl phosphate + sn-glycerol 3-phosphate = a 1-acyl-sn-glycero-3-phosphate + phosphate [RHEA:34075]
Member: phosphate acyltransferase (EC 2.3.1.274). Genes: plsX (DMP07_01815, A0A3N0AIG7)
  a fatty acyl-[ACP] + phosphate = an acyl phosphate + holo-[ACP] [RHEA:42292]
Other members. Genes: pgsA (DMP07_02220, A0A3N0AI03), DMP07_01005 (A0A3N0AIV5)

Pathway: phospholipid metabolism (lipid metabolism) in Slackia faecicanis.
